# Tryptophan metabolism - Brevibacterium spongiae
KEGG pathway bspo00380
Organism: Brevibacterium spongiae (Prokaryotes > Bacteria > Actinomycetota > Brevibacterium)
Derived from the reference map by orthology, which does not show that the pathway is active here.
Class: Metabolism > Amino acid metabolism

Reactions
* L-Tryptophan => L-Formylkynurenine. L-Tryptophan + Oxygen <=> L-Formylkynurenine (R00678, EC 1.13.11.11). Catalysed by tryptophan 2,3-dioxygenase: L1F31_15315.
* 3-Hydroxy-L-kynurenine => 3-Hydroxyanthranilate. 3-Hydroxy-L-kynurenine + H2O <=> 3-Hydroxyanthranilate + L-Alanine (R02668, EC 3.7.1.3). Catalysed by kynureninase: kynU (L1F31_17795).
* 3-Hydroxyanthranilate => Cinnavalininate. 2 3-Hydroxyanthranilate + 4 Oxygen <=> Cinnavalininate + 2 Superoxide + 2 Hydrogen peroxide + 2 H+ (R02670, EC 1.11.1.21, 1.11.1.6). Catalysed by catalase: L1F31_03925, L1F31_14605; catalase-peroxidase: katG (L1F31_05940).
* Indole-3-acetaldehyde => Indole-3-acetate. Indole-3-acetaldehyde + NAD+ + H2O <=> Indole-3-acetate + NADH + H+ (R02678, EC 1.2.1.3). Catalysed by aldehyde dehydrogenase (NAD+): L1F31_03800, L1F31_06775, L1F31_15285.
* (Indol-3-yl)acetamide => Indole-3-acetate. (Indol-3-yl)acetamide + H2O <=> Indole-3-acetate + Ammonia (R03096, EC 3.5.1.4). Catalysed by amidase: L1F31_04870, L1F31_09335, L1F31_11420, L1F31_16450, L1F31_17940.
* 3-Indoleacetonitrile => Indole-3-acetate. 3-Indoleacetonitrile + 2 H2O <=> Indole-3-acetate + Ammonia (R03093, EC 3.5.5.1). Catalysed by nitrilase: L1F31_01440.
* L-Formylkynurenine => Formylanthranilate. L-Formylkynurenine + H2O <=> Formylanthranilate + L-Alanine (R03936, EC 3.7.1.3). Catalysed by kynureninase: kynU.
* L-Kynurenine => Anthranilate. L-Kynurenine + H2O <=> Anthranilate + L-Alanine (R00987, EC 3.7.1.3). Catalysed by kynureninase: kynU.
* 2-Oxoadipate => Glutaryl-CoA. 2-Oxoadipate + CoA + NAD+ <=> Glutaryl-CoA + CO2 + NADH + H+ (R01933, EC 1.2.1.-). Catalysed by dihydrolipoyl dehydrogenase: lpdA (L1F31_09160).
* Glutaryl-CoA => Crotonoyl-CoA. Glutaryl-CoA + Electron-transferring flavoprotein <=> Crotonoyl-CoA + Reduced electron-transferring flavoprotein + CO2 (R02488, EC 1.3.8.6). Catalysed by glutaryl-CoA dehydrogenase: L1F31_04000, L1F31_12065.
* Crotonoyl-CoA => (S)-3-Hydroxybutanoyl-CoA. (S)-3-Hydroxybutanoyl-CoA <=> Crotonoyl-CoA + H2O (R03026, EC 4.2.1.17). Catalysed by enoyl-CoA hydratase: L1F31_06205; 3-hydroxyacyl-CoA dehydrogenase / enoyl-CoA hydratase / 3-hydroxybutyryl-CoA epimerase: L1F31_05150.
* (S)-3-Hydroxybutanoyl-CoA => Acetoacetyl-CoA. (S)-3-Hydroxybutanoyl-CoA + NAD+ <=> Acetoacetyl-CoA + NADH + H+ (R01975, EC 1.1.1.35). Catalysed by 3-hydroxyacyl-CoA dehydrogenase / enoyl-CoA hydratase / 3-hydroxybutyryl-CoA epimerase: L1F31_05150.
* Acetoacetyl-CoA => Acetyl-CoA. 2 Acetyl-CoA <=> CoA + Acetoacetyl-CoA (R00238, EC 2.3.1.9). Catalysed by acetyl-CoA C-acetyltransferase: L1F31_01035, L1F31_01950, L1F31_05145, L1F31_08400, L1F31_09650.
* 5-Hydroxyindoleacetaldehyde => 5-Hydroxyindoleacetate. 5-Hydroxyindoleacetaldehyde + NAD+ + H2O <=> 5-Hydroxyindoleacetate + H+ + NADH (R04903, EC 1.2.1.3). Catalysed by aldehyde dehydrogenase (NAD+): L1F31_03800, L1F31_06775, L1F31_15285.

Compounds on the reference map, across all species
Acetyl-CoA; L-Tryptophan; Anthranilate; 2-Oxoadipate; L-Kynurenine; Indolepyruvate; Acetoacetyl-CoA; Tryptamine; Indole; Glutaryl-CoA; 3-Hydroxyanthranilate; Indole-3-acetaldehyde; 5-Hydroxy-L-tryptophan; Serotonin; Crotonoyl-CoA; Indole-3-acetate; Indole-3-ethanol; N-Acetylserotonin; 7,8-Dihydroxykynurenate; (S)-3-Hydroxybutanoyl-CoA; 7,8-Dihydro-7,8-dihydroxykynurenate; 4-(2-Aminophenyl)-2,4-dioxobutanoate; Melatonin; 4-Hydroxy-2-quinolinecarboxylic acid; 2-Aminophenol; 2-Aminophenoxazin-3-one; N-Acetylisatin; 2-Aminomuconate; N-Acetylindoxyl; Xanthurenic acid; (Indol-3-yl)acetamide; L-Formylkynurenine; 2,3-Dihydroxyindole; Indole-3-acetaldehyde oxime; 3-Indoleacetonitrile; 3-Hydroxy-L-kynurenine; (Indol-3-yl)glycolaldehyde; gamma-Oxalocrotonate; 2-Formylaminobenzaldehyde; Quinolinate; 2-Aminomuconate semialdehyde; 2-Amino-3-carboxymuconate semialdehyde; 5-Hydroxyindoleacetaldehyde; 5-Hydroxyindoleacetate; 3-Hydroxykynurenamine; 4,8-Dihydroxyquinoline; 5-Hydroxykynurenamine; 4,6-Dihydroxyquinoline; Cinnavalininate; 5-(3'-Carboxy-3'-oxopropenyl)-4,6-dihydroxypicolinate; Formyl-N-acetyl-5-methoxykynurenamine; 6-Hydroxymelatonin; 3-Methylindolepyruvate; 4-(2-Amino-3-hydroxyphenyl)-2,4-dioxobutanoate; 5-Hydroxyindolepyruvate; Formyl-5-hydroxykynurenamine; 5-Hydroxy-N-formylkynurenine; 5-Hydroxykynurenine; 4-(2-Amino-5-hydroxyphenyl)-2,4-dioxobutanoate; Formylanthranilate; 5-(2'-Formylethyl)-4,6-dihydroxypicolinate; 5-(2'-Carboxyethyl)-4,6-dihydroxypicolinate; 5-(3'-Carboxy-3'-oxopropyl)-4,6-dihydroxypicolinate; Indoxyl; 5-Methoxytryptamine; 5-Methoxyindoleacetate; 6-Hydroxykynurenate; 8-Methoxykynurenate; 3-Methoxyanthranilate; 5-Hydroxyindoleacetylglycine; 3-Methyldioxyindole; 2-Formaminobenzoylacetate; Glucobrassicin; N-Methylserotonin; N-Methyltryptamine; Skatole; Picolinic acid; Indolylmethylthiohydroximate; Indolylmethyl-desulfoglucosinolate; S-(Indolylmethylthiohydroximoyl)-L-cysteine; N-Hydroxyl-tryptamine; (R)-(Indol-3-yl)lactate; 2-Oxoindole-3-acetate

Related pathways
* Glycolysis / Gluconeogenesis; Benzoate degradation; Phenylalanine, tyrosine and tryptophan biosynthesis; Aminobenzoate degradation; Nicotinate and nicotinamide metabolism
